Organism: Paenibacillus antri. Proteins placed by automatic annotation (unreviewed entries).

Member: phosphate propanoyltransferase (EC 2.3.1.222). Genes: FE782_09895 (A0A5R9GB25)
  propanoyl-CoA + phosphate = propanoyl phosphate + CoA [RHEA:28046]

Pathway: 1,2-propanediol degradation (polyol metabolism) in Paenibacillus antri.
